Propanoate degradation in Streptosporangium roseum DSM 43021

Class: Organic acid metabolism. Proteins placed by automatic annotation (unreviewed entries).

Member: aconitate hydratase (EC 4.2.1.3). Genes: Sros_6743 (D2B5E7)
  citrate = D-threo-isocitrate [RHEA:10336]
Member: 3-isopropylmalate dehydratase (EC 4.2.1.33). Genes: leuC (Sros_8018, D2AVM7)
  (2R,3S)-3-isopropylmalate = (2S)-2-isopropylmalate [RHEA:32287]
